One subsystem of AGORA2 Ruminococcus lactaris ATCC 29176, a genome-scale metabolic model of Ruminococcus lactaris ATCC 29176, version 2.01: 13 reactions and 12 genes.

reaction | equation | compartment | EC | gene rule | PMID
L-2-amino-3-oxobutanoate decarboxylation (spontaneous) | L-2-amino-3-oxobutanoic acid + H+ → ammonioacetone + CO2 | cytosol | 1.1.1.381 | - | -
aminopropanol dehydrogenase | ammonioacetone + H+ + NADH → 1-Aminopropan-2-ol + NAD+ | cytosol | 1.1.1.75 | - | -
aspartate kinase, irreversible | L-aspartate + ATP → 4-Phospho-L-aspartate + ADP | cytosol | - | 471875.6.932.peg | -
aspartate-semialdehyde dehydrogenase | L-Aspartate 4-semialdehyde + NADP+ + phosphate ⇌ 4-Phospho-L-aspartate + H+ + NADPH | cytosol | 1.2.1.11 | 471875.6.500_2.peg | -
Glycine Hydroxymethyltransferase, Reversible | L-serine + 5,6,7,8-Tetrahydrofolate ⇌ Glycine + H2O + 5,10-Methylenetetrahydrofolate | cytosol | 2.1.2.1 | 471875.6.644.peg | -
homoserine dehydrogenase (NADH) | L-homoserine + NAD+ ⇌ L-Aspartate 4-semialdehyde + H+ + NADH | cytosol | 1.1.1.3 | 471875.6.1357.peg or 471875.6.2320.peg | -
homoserine dehydrogenase (NADPH) | L-homoserine + NADP+ ⇌ L-Aspartate 4-semialdehyde + H+ + NADPH | cytosol | 1.1.1.3 | 471875.6.1357.peg or 471875.6.2320.peg | -
homoserine kinase | ATP + L-homoserine → ADP + H+ + O-phosphonato-L-homoserine(2-) | cytosol | 2.7.1.39 | 471875.6.399_6.peg | -
Threonine Synthase | H2O + O-phosphonato-L-homoserine(2-) → phosphate + L-threonine | cytosol | 4.2.3.1 | 471875.6.496.peg | -
Threonine aldolase | L-threonine → Acetaldehyde + Glycine | cytosol | - | 471875.6.438.peg | -
L-Threonine Deaminase | L-threonine → 2-Oxobutanoate + Ammonium | cytosol | 4.3.1.19 | 471875.6.1937_1.peg | -
3-Phospho-D-glycerateNAD+ 2-oxidoreductase | 3-Phospho-D-glycerate + NAD+ ⇌ 3-phosphonatooxypyruvate(3-) + H+ + NADH | cytosol | 1.1.1.95 | 471875.6.1022.peg or 471875.6.681.peg | -
Phosphoserine Transaminase | 3-phosphonatooxypyruvate(3-) + L-glutamate → 2-Oxoglutarate + O-Phospho-L-serine | cytosol | 2.6.1.52 | 471875.6.1023_2.peg | -

Subsystem: Glycine, serine, alanine, and threonine metabolism